MapMan bin: Cell cycle organisation > cell cycle control > cyclin-dependent regulation > cyclin-dependent protein kinase complex > catalytic component CDKB
Species: Utricularia gibba
Database: MapMan bin assignment (PLAZA 5.0)
Identifier: 13.1.1.2.2
Parent bin: Cell cycle organisation > cell cycle control > cyclin-dependent regulation > cyclin-dependent protein kinase complex

Genes assigned to this bin (2):
- unitig_26.g8967
- unitig_26.g9847
